Benzoate degradation - Alloalcanivorax venustensis
KEGG pathway avj00362
Organism: Alloalcanivorax venustensis (Prokaryotes > Bacteria > other Gammaproteobacteria > Alloalcanivorax)
Genes are placed on KEGG's reference pathway by orthology. The organism may not use every step.
Only part of this genome's gene assignments is listed here.
Class: Metabolism > Xenobiotics biodegradation and metabolism

[Reactions]
3-Oxoadipyl-CoA => Succinyl-CoA + Acetyl-CoA. Succinyl-CoA + Acetyl-CoA <=> CoA + 3-Oxoadipyl-CoA (R00829, EC 2.3.1.16). Catalysed by acetyl-CoA acyltransferase: fadA (ACMG4O_07940).
3-Oxopimeloyl-CoA => Glutaryl-CoA. 3-Oxopimeloyl-CoA + CoA <=> Glutaryl-CoA + Acetyl-CoA (R05586, EC 2.3.1.16). Catalysed by acetyl-CoA acyltransferase: fadA.
Acetoacetyl-CoA => Acetyl-CoA. 2 Acetyl-CoA <=> CoA + Acetoacetyl-CoA (R00238, EC 2.3.1.16). Catalysed by acetyl-CoA acyltransferase: fadA.
